Or4c12
Organism: Mus musculus (translated from human by orthology)
Evidence: text mining, prediction, high-throughput screens or automatic expansion of pathway diagrams; not curated as such by hand
Identifier: Q8VEZ1
Protein name: Olfactory receptor 4C12

Text-mined or predicted regulation:
- Transcription factors without a cited paper, each regulates transcription of Or4c12: Ctcf, Fos, Gata3, Hnf4a, Sox2, Tal1, Tfap2c, Znf263 [PAZAR, DoRothEA confidence D]; Foxa1 [JASPAR, PAZAR, DoRothEA confidence C]